Iron-sulfur cluster biosynthesis in Magnetospirillum aberrantis SpK

Class: Cofactor biosynthesis. Proteins placed by automatic annotation (unreviewed entries).

Member: cysteine desulfurase (EC 2.8.1.7). Genes: iscS (G4223_03500, A0A7C9QSJ7)
  (sulfur carrier)-H + L-cysteine = (sulfur carrier)-SH + L-alanine [RHEA:43892]
